L-leucine biosynthesis in Streptococcus danieliae

Class: Amino-acid biosynthesis. Proteins placed by automatic annotation (unreviewed entries).

Sub-pathway: L-leucine from 3-methyl-2-oxobutanoate
Step 4 of 4: branched-chain-amino-acid transaminase (EC 2.6.1.42). Genes: HZY93_02975 (A0A7Z0LCN3)
  L-valine + 2-oxoglutarate = 3-methyl-2-oxobutanoate + L-glutamate [RHEA:24813]
  L-isoleucine + 2-oxoglutarate = (S)-3-methyl-2-oxopentanoate + L-glutamate [RHEA:24801]
  L-leucine + 2-oxoglutarate = 4-methyl-2-oxopentanoate + L-glutamate [RHEA:18321]
